UDP-alpha-D-xylose biosynthesis in Phenylobacterium zucineum HLK1

Class: Nucleotide-sugar biosynthesis. Proteins placed by automatic annotation (unreviewed entries).

Other members. Genes: PHZ_c2083 (B4RE61), PHZ_c2486 (B4RGI9)
